One subsystem of AGORA2 Campylobacter ureolyticus CIT007, a genome-scale metabolic model of Campylobacter ureolyticus CIT007, version 2.01: 10 reactions and 11 genes.

1. Carbamoyl-Phosphate Synthase (Glutamine-Hydrolysing), EC 6.3.5.5
   2 ATP + L-glutamine + Water + Bicarbonate → 2 ADP + Carbamoyl phosphate + L-glutamate + 2 proton + hydrogenphosphate  (cytosol)
   Genes: Campylobacter_ureolyticus_CIT007__.RAST.CDS.669 and unknown gene

2. aspartate carbamoyltransferase, EC 2.1.3.2
   L-aspartate + Carbamoyl phosphate → N-Carbamoyl-L-aspartate + proton + hydrogenphosphate  (cytosol)
   Genes: Campylobacter_ureolyticus_CIT007__.RAST.CDS.1683

3. Dihydroorotase, EC 3.5.2.3
   (S)-dihydroorotate + Water ⇌ N-Carbamoyl-L-aspartate + proton  (cytosol)
   Genes: Campylobacter_ureolyticus_CIT007__.RAST.CDS.1536 or Campylobacter_ureolyticus_CIT007__.RAST.CDS.1684

4. CTP Synthase (Glutamine), EC 6.3.4.2
   ATP + L-glutamine + Water + UTP → ADP + CTP + L-glutamate + 2 proton + hydrogenphosphate  (cytosol)
   Genes: Campylobacter_ureolyticus_CIT007__.RAST.CDS.1006

5. dihydoorotic acid dehydrogenase (quinone8), EC 1.3.5.2
   (S)-dihydroorotate + Ubiquinone-8 → Orotate + Ubiquinol-8  (cytosol)
   Genes: Campylobacter_ureolyticus_CIT007__.RAST.CDS.156

6. Orotidine-5-phosphate pyrophosphate phosphoribosyltransferase, EC 2.4.2.10
   Orotate + 5-Phospho-alpha-D-ribose 1-diphosphate → Orotidine 5-phosphate + Diphosphate  (cytosol)
   Genes: Campylobacter_ureolyticus_CIT007__.RAST.CDS.1722

7. Orotidine-5-Phosphate Decarboxylase, EC 4.1.1.23
   proton + Orotidine 5-phosphate → Carbon dioxide + UMP  (cytosol)
   Genes: Campylobacter_ureolyticus_CIT007__.RAST.CDS.1721

8. dihydroorotic acid (menaquinone-8), EC 1.3.5.2
   (S)-dihydroorotate + Menaquinone 8 → Menaquinol 8 + Orotate  (cytosol)
   Genes: Campylobacter_ureolyticus_CIT007__.RAST.CDS.156

9. thymidine kinase GTPThymidine, EC 2.7.1.21
   GTP + Thymidine → dTMP + GDP + proton  (cytosol)

10. yUMP synthetase, EC 4.2.1.70
   alpha-D-Ribose 5-phosphate + uracil ⇌ Water + Pseudouridine 5-phosphate  (cytosol)
   Genes: (Campylobacter_ureolyticus_CIT007__.RAST.CDS.334 and Campylobacter_ureolyticus_CIT007__.RAST.CDS.553) or unknown genes and Campylobacter_ureolyticus_CIT007__.RAST.CDS.1530 and unknown gene)

Subsystem: Pyrimidine synthesis